L-phenylalanine biosynthesis in Parenemella sanctibonifatiensis

Class: Amino-acid biosynthesis. Proteins placed by automatic annotation (unreviewed entries).

Sub-pathway: phenylpyruvate from prephenate
Step 1 of 1: prephenate dehydratase (EC 4.2.1.51). Genes: CGZ91_04525 (A0A255EX75)
  prephenate + H(+) = 3-phenylpyruvate + CO2 + H2O [RHEA:21648]
